Photosynthesis > photophosphorylation > photosystem II > photosynthetic acclimation > regulatory acetylation
Hordeum vulgare, MapMan bin assignment (PLAZA 5.0)

Identifier: 1.1.1.5.2
Parent bin: Photosynthesis > photophosphorylation > photosystem II > photosynthetic acclimation
Child terms with annotated genes: Photosynthesis > photophosphorylation > photosystem II > photosynthetic acclimation > regulatory acetylation > lysine acetyltransferase (NSI) (1)

Photosynthesis > photophosphorylation > photosystem II > photosynthetic acclimation > regulatory acetylation > lysine acetyltransferase (NSI) (1):
- Horvu_MOREX_1H01G444200
